Organism: Camphora micrantha. Proteins placed by automatic annotation (unreviewed entries).

Other members. Genes: CKAN_02417900 (A0A3S3N2U5), CKAN_02417700 (A0A3S3PP21), CKAN_02417800 (A0A443PVR3)

Pathway: fatty acid metabolism (lipid metabolism) in Camphora micrantha.
